phaeogem Hapterophycus canaliculatus MALE: L-glutamate degradation V (via hydroxyglutarate)
Organism: Hapterophycus canaliculatus
4 reactions and 56 genes.

- 2 acetyl-CoA ⇌ acetoacetyl-CoA + CoA in the cytosol. Acetyl-CoA:acetyl-CoA C-acetyltransferase, encoded by (H_canaliculatus_M_contigs3756_2_1) or (H_canaliculatus_M_contigs28832_1_2) or (H_canaliculatus_M_contigs64978_1_1 and H_canaliculatus_M_contigs7814_1_1 and H_canaliculatus_M_contigs7814_2_1) or (H_canaliculatus_M_contigs8212_2_1) or (H_canaliculatus_M_contigs1365_1_1) or (H_canaliculatus_M_contigs476_2_1) or (H_canaliculatus_M_contigs64978_1_1 and H_canaliculatus_M_contigs7814_1_1 and H_canaliculatus_M_contigs7814_2_1 and H_canaliculatus_M_contigs46421_1_1 and H_canaliculatus_M_contigs67190_1_1) or (H_canaliculatus_M_contigs21216_1_1) or (H_canaliculatus_M_contigs13991_1_1 and H_canaliculatus_M_contigs1365_1_1) or (H_canaliculatus_M_contigs4431_1_1 and H_canaliculatus_M_contigs476_2_1) or (H_canaliculatus_M_contigs42165_1_1) or (H_canaliculatus_M_contigs67190_1_1 and H_canaliculatus_M_contigs46421_1_1) or (H_canaliculatus_M_contigs8212_2_1 and H_canaliculatus_M_contigs21216_1_1) or (H_canaliculatus_M_contigs4431_1_1) or (H_canaliculatus_M_contigs7814_2_1) or (H_canaliculatus_M_contigs33072_1_1).
- (S)-3-hydroxybutanoyl-CoA + NAD+ ⇌ acetoacetyl-CoA + NADH + H+ in the cytosol. 3-hydroxyacyl-CoA dehydrogenase, encoded by (H_canaliculatus_M_contigs21216_1_1) or (H_canaliculatus_M_contigs4431_1_1 and H_canaliculatus_M_contigs476_2_1) or (H_canaliculatus_M_contigs24556_1_1 and H_canaliculatus_M_contigs19717_2_1 and H_canaliculatus_M_contigs56499_1_1) or (H_canaliculatus_M_contigs40361_1_1 and H_canaliculatus_M_contigs37796_1_1 and H_canaliculatus_M_contigs59093_1_1 and H_canaliculatus_M_contigs61425_1_1 and H_canaliculatus_M_contigs11694_1_1) or (H_canaliculatus_M_contigs14304_1_1 and H_canaliculatus_M_contigs43181_1_1) or (H_canaliculatus_M_contigs187_2_1) or (H_canaliculatus_M_contigs24556_1_1 and H_canaliculatus_M_contigs19717_2_1) or (H_canaliculatus_M_contigs8212_2_1 and H_canaliculatus_M_contigs21216_1_1) or (H_canaliculatus_M_contigs476_2_1) or (H_canaliculatus_M_contigs59093_1_1) or (H_canaliculatus_M_contigs4431_1_1) or (H_canaliculatus_M_contigs56499_1_1) or (H_canaliculatus_M_contigs3664_1_1) or (H_canaliculatus_M_contigs24556_1_1) or (H_canaliculatus_M_contigs7814_2_1) or (H_canaliculatus_M_contigs72201_1_1) or (H_canaliculatus_M_contigs34229_1_1) or (H_canaliculatus_M_contigs40361_1_1 and H_canaliculatus_M_contigs37796_1_1 and H_canaliculatus_M_contigs61425_1_1) or (H_canaliculatus_M_contigs43181_1_1) or (H_canaliculatus_M_contigs11910_1_2) or (H_canaliculatus_M_contigs4661_1_2) or (H_canaliculatus_M_contigs40361_1_1 and H_canaliculatus_M_contigs37796_1_1) or (H_canaliculatus_M_contigs14304_1_1) or (H_canaliculatus_M_contigs11694_1_1) or (H_canaliculatus_M_contigs8212_2_1) or (H_canaliculatus_M_contigs7814_1_1).
- H2O + L-glutamate + NAD+ ⇌ 2-oxoglutarate + ammonium + NADH + H+ in the cytosol. L-Glutamate:NAD+ oxidoreductase (deaminating), encoded by (H_canaliculatus_M_contigs36055_1_1 and H_canaliculatus_M_contigs40637_1_1 and H_canaliculatus_M_contigs41992_1_2) or (H_canaliculatus_M_contigs41992_1_2) or (H_canaliculatus_M_contigs40637_1_1) or (H_canaliculatus_M_contigs62704_1_1 and H_canaliculatus_M_contigs53980_1_1) or (H_canaliculatus_M_contigs56883_1_1) or (H_canaliculatus_M_contigs53980_1_1) or (H_canaliculatus_M_contigs43015_1_1 and H_canaliculatus_M_contigs36055_1_1 and H_canaliculatus_M_contigs41992_1_2 and H_canaliculatus_M_contigs53980_1_1 and H_canaliculatus_M_contigs62704_1_1 and H_canaliculatus_M_contigs56883_1_1 and H_canaliculatus_M_contigs40637_1_1 and H_canaliculatus_M_contigs44449_2_1) or (H_canaliculatus_M_contigs441_5_2).
- (R)-2-hydroxyglutarate + NAD+ ⇌ 2-oxoglutarate + NADH + H+ in the cytosol. KETOGLUTREDUCT-RXN, encoded by (H_canaliculatus_M_contigs346_1_1) or (H_canaliculatus_M_contigs16145_1_1 and H_canaliculatus_M_contigs3728_1_1 and H_canaliculatus_M_contigs43856_1_1) or (H_canaliculatus_M_contigs63060_1_1 and H_canaliculatus_M_contigs62331_1_1) or (H_canaliculatus_M_contigs16145_1_1) or (H_canaliculatus_M_contigs63891_1_1) or (H_canaliculatus_M_contigs3728_1_1 and H_canaliculatus_M_contigs43856_1_1) or (H_canaliculatus_M_contigs3728_1_1) or (H_canaliculatus_M_contigs63891_1_1 and H_canaliculatus_M_contigs62331_1_1 and H_canaliculatus_M_contigs48316_1_1 and H_canaliculatus_M_contigs63060_1_1) or (H_canaliculatus_M_contigs21934_1_1) or (H_canaliculatus_M_contigs62331_1_1) or (H_canaliculatus_M_contigs2123_2_1) or (H_canaliculatus_M_contigs25999_1_1) or (H_canaliculatus_M_contigs63667_1_1) or (H_canaliculatus_M_contigs33056_1_1) or (H_canaliculatus_M_contigs63891_1_1 and H_canaliculatus_M_contigs48316_1_1) or (H_canaliculatus_M_contigs21934_2_1 and H_canaliculatus_M_contigs21934_1_1) or (H_canaliculatus_M_contigs65879_2_1) or (H_canaliculatus_M_contigs21934_2_1) or (H_canaliculatus_M_contigs21934_2_1 and H_canaliculatus_M_contigs63667_1_1 and H_canaliculatus_M_contigs65879_2_1 and H_canaliculatus_M_contigs54189_1_1 and H_canaliculatus_M_contigs21934_1_1 and H_canaliculatus_M_contigs25999_1_1 and H_canaliculatus_M_contigs33056_1_1).

Genes: H_canaliculatus_M_contigs3756_2_1, H_canaliculatus_M_contigs28832_1_2, H_canaliculatus_M_contigs64978_1_1, H_canaliculatus_M_contigs7814_1_1, H_canaliculatus_M_contigs7814_2_1, H_canaliculatus_M_contigs8212_2_1, H_canaliculatus_M_contigs1365_1_1, H_canaliculatus_M_contigs476_2_1, H_canaliculatus_M_contigs46421_1_1, H_canaliculatus_M_contigs67190_1_1, H_canaliculatus_M_contigs21216_1_1, H_canaliculatus_M_contigs13991_1_1, H_canaliculatus_M_contigs4431_1_1, H_canaliculatus_M_contigs42165_1_1, H_canaliculatus_M_contigs33072_1_1, H_canaliculatus_M_contigs36055_1_1, H_canaliculatus_M_contigs40637_1_1, H_canaliculatus_M_contigs41992_1_2, H_canaliculatus_M_contigs62704_1_1, H_canaliculatus_M_contigs53980_1_1, H_canaliculatus_M_contigs56883_1_1, H_canaliculatus_M_contigs43015_1_1, H_canaliculatus_M_contigs44449_2_1, H_canaliculatus_M_contigs441_5_2, H_canaliculatus_M_contigs346_1_1, H_canaliculatus_M_contigs16145_1_1, H_canaliculatus_M_contigs3728_1_1, H_canaliculatus_M_contigs43856_1_1, H_canaliculatus_M_contigs63060_1_1, H_canaliculatus_M_contigs62331_1_1, H_canaliculatus_M_contigs63891_1_1, H_canaliculatus_M_contigs48316_1_1, H_canaliculatus_M_contigs21934_1_1, H_canaliculatus_M_contigs2123_2_1, H_canaliculatus_M_contigs25999_1_1, H_canaliculatus_M_contigs63667_1_1, H_canaliculatus_M_contigs33056_1_1, H_canaliculatus_M_contigs21934_2_1, H_canaliculatus_M_contigs65879_2_1, H_canaliculatus_M_contigs54189_1_1, H_canaliculatus_M_contigs24556_1_1, H_canaliculatus_M_contigs19717_2_1, H_canaliculatus_M_contigs56499_1_1, H_canaliculatus_M_contigs40361_1_1, H_canaliculatus_M_contigs37796_1_1, H_canaliculatus_M_contigs59093_1_1, H_canaliculatus_M_contigs61425_1_1, H_canaliculatus_M_contigs11694_1_1, H_canaliculatus_M_contigs14304_1_1, H_canaliculatus_M_contigs43181_1_1, H_canaliculatus_M_contigs187_2_1, H_canaliculatus_M_contigs3664_1_1, H_canaliculatus_M_contigs72201_1_1, H_canaliculatus_M_contigs34229_1_1, H_canaliculatus_M_contigs11910_1_2, H_canaliculatus_M_contigs4661_1_2